A KEGG organism pathway
Organism: Candidatus Planktophila dulcis (Prokaryotes > Bacteria > Actinomycetota > Planktophila)
The steps and any description are KEGG's general ones. This genome's genes are matched to them by orthology.

Genes:
  A1s21155_00425: beta-galactosidase [K01190; EC 3.2.1.23]
  A1s21155_06615: hexosaminidase [K12373; EC 3.2.1.52]
  A1s21155_02405: beta-mannosidase [K01192; EC 3.2.1.25]

This pathway is Other glycan degradation - Candidatus Planktophila dulcis.
KEGG pathway plak00511
Class: Metabolism > Glycan biosynthesis and metabolism
